EMBL GEMs Acidovorax valerianellae DSM 16619: Reactions with no subsystem
Organism: Acidovorax valerianellae DSM 16619
15 reactions and 12 genes.

- NAD+ + 1-Propanol ⇌ H+ + NADH + Propanal in the cytosol. Alcohol dehydrogenase (propanol) (EC 1.1.1.202), encoded by WP_092744726.1.
- Arsenate + Reduced thioredoxin → Arsenite + H2O + Oxidized thioredoxin in the cytosol. Arsenate reductase (thioredoxin) (EC 1.20.4.4), encoded by WP_092742555.1.
- O-Acetyl-L-serine + Thiosulfate → Acetate + S-Sulfo-L-cysteine in the cytosol. CYSS2 (EC 2.5.1.47), encoded by WP_092740617.1.
- 2 Reduced glutathione + S-Sulfo-L-cysteine ⇌ L-Cysteine + Oxidized glutathione + H+ + Sulfite in the cytosol. SCYSSL, no gene assigned.
- L-Cysteine + H+ + NADPH → L-Alanine + Hydrogen sulfide + NADP+ in the cytosol. Cysteine lyase (nadph), encoded by WP_092744191.1.
- 0.000215957 10-Formyltetrahydrofolate + 0.497466 L-Alanine + 0.000215957 S-Adenosyl-L-methionine + 0.286451 L-Arginine + 0.233442 L-Asparagine + 0.233442 L-Aspartate + 52.4155 ATP + 0.00504062 Calcium + 0.00504062 Chloride + 0.000557809 CoA + 9.68419e-05 Co2+ + 0.129292 CTP + 0.000686609 Cu2+ + 0.0886878 L-Cysteine + 0.0253397 DATP + 0.0261638 DCTP + 0.0261638 DGTP + 0.0253397 DTTP + 0.000215957 FAD + 0.00650293 Fe2+ + 0.00756142 Fe3+ + 0.254849 L-Glutamine + 0.254849 L-Glutamate + 0.59329 Glycine + 0.208303 GTP + 47.0666 H2O + 0.0917461 L-Histidine + 0.281354 L-Isoleucine + 0.189029 Potassium + 0.436303 L-Leucine + 0.332324 L-Lysine + 0.148832 L-Methionine + 0.00840103 Magnesium + 0.000215957 5,10-Methylenetetrahydrofolate + 0.000669178 Mn2+ + 9.68419e-05 Menaquinol 8 + 0.00177318 NAD+ + 0.000432883 NADP+ + 0.179414 L-Phenylalanine + 0.214074 L-Proline + 0.000215957 Pyridoxal 5'-phosphate + 0.000215957 Riboflavin + 0.208977 L-Serine + 0.004201 Sulfate + 0.000215957 5,6,7,8-Tetrahydrofolate + 0.000215957 Thiamine diphosphate + 0.245675 L-Threonine + 0.0550478 L-Tryptophan + 0.133541 L-Tyrosine + 0.0968419 Undecaprenyl-diphospho-N-acetylmuramoyl-(N-acetylglucosamine)-L-ala-D-glu-meso-2,6-diaminopimeloyl-D-ala-D-ala + 0.139553 UTP + 0.409798 L-Valine + 0.000330231 Zinc → 52.2462 ADP + 52.2462 H+ + 52.242 Phosphate + 0.749462 Diphosphate in the cytosol. Biomass reaction, no gene assigned.
- (S)-3-Hydroxydodecanoyl-CoA ⇌ H2O + Trans Dodec 2 enoyl CoA in the cytosol. 3 hydroxyacyl CoA dehydratase  3 hydroxydodecanoyl CoA, encoded by WP_092743975.1.
- Reduced FMN + NADP+ → FMN + H+ + NADPH in the cytosol. NAD(P)H-flavin oxidoreductase (EC 1.5.1.39), encoded by WP_092739374.1.
- Glutaredoxin (oxidized) + 2 Reduced glutathione → Glutaredoxin (reduced) + Oxidized glutathione in the cytosol. Glutaredoxin reductase (EC 1.8.4.2), encoded by WP_092741291.1 or WP_092741498.1.
- Oxidized glutathione + 2 H2O ⇌ 2 Reduced glutathione + Hydrogen peroxide in the extracellular space. Glutathione peroxidase, encoded by WP_092744575.1.
- Acetoacetyl-CoA + H+ + NADH ⇌ NAD+ + S 3 Hydroxybutyryl CoA in the cytosol. 3 hydroxyacyl CoA dehydrogenase  acetoacetyl CoA, encoded by WP_092745311.1.
- S 3 Hydroxybutyryl CoA ⇌ Crotonoyl-CoA + H2O in the cytosol. 3 hydroxyacyl CoA dehydratase  3 hydroxybutanoyl CoA, encoded by WP_092743975.1.
- 3-Oxohexanoyl-CoA + CoA → Acetyl-CoA + Butanoyl-CoA in the cytosol. 3-ketoacyl-CoA thiolase (EC 2.3.1.9), encoded by WP_092745486.1.
- Acetoacetyl-CoA + Acetyl-CoA + H2O → CoA + H+ + Hydroxymethylglutaryl CoA in the cytosol. Hydroxymethylglutaryl CoA synthase (ir) (EC 2.3.3.10), no gene assigned.
- 3-Phospho-D-glycerate ⇌ D-Glycerate 2-phosphate in the cytosol. Phosphoglycerate mutase (EC 5.4.2.12), encoded by WP_092741892.1.